Organism: Streptomyces luteoverticillatus. Proteins placed by automatic annotation (unreviewed entries).

Other members. Genes: efp (EKH77_05510, A0A3S9PEG7)

Pathway: polypeptide chain elongation (protein biosynthesis) in Streptomyces luteoverticillatus.
